EMBL GEMs Mariniradius saccharolyticus AK6: Exchange and demand reactions
Organism: Mariniradius saccharolyticus AK6
140 reactions.

Boundary reactions, extracellular space, both ways: D-Glucose; H2O; H+; L-Leucine; 3-Methylbutanoic acid; 3-Oxoadipate; 4-Hydroxybenzaldehyde; 4-Hydroxybenzoate; L-Alanine; Chloride; 5-Dehydro-D-gluconate; L-Arabinose; Acetoacetate; Acetaldehyde; Acetate; Phosphate; Ammonium; Adenine; L-Malate; L-Asparagine; D-Alanine; L-Glutamine; Glycine; L-Arginine; Cys-Gly; Maltose; Amylose (n=300 repeat units, alpha-1,4-glc); D Arabinose; Fe3+; L-Lysine; Ornithine; L-Aspartate; Potassium; L-Proline; Cellobiose; Methanol; Butyrate (n-C4:0); Benzyl alcohol; Benzoate; Calcium; Choline sulfate; Citrate; Magnesium; Mn2+; Co2+; Zinc; Succinate; Formate; Cold adapted KDO(2)-lipid (A); Oxalate; CO2; Cu2+; O2; L-Glutamate; Cytidine; Diacetyl; Decanoate (n-C10:0); Deoxycytidine; Deoxyribose; D-Serine; D-Galacturonate; Ethanolamine; Ethanol; H2; Fe2+; Enterochelin; Fe-enterobactin; L-Fucose; Fumarate; Sn-Glycero-3-phosphoethanolamine; D-Galactose; Galactitol; Reduced glutathione; D-Gluconate; D Gluconate; D-Glucuronate; Beta-1,3/1,4-glucan (Barley, n=6, Glc beta1->3,4 Glc); Beta-1,3/1,4-glucan (Barley, n=4, Glc beta1->3,4 Glc); D-Glyceraldehyde; Glycine betaine; Glycogen (n=1500 repeat units) (glc alpha 1,4/6 glc); Glycerol; Oxidized glutathione; Hydrogen peroxide; Guanine; Hydrogen sulfide; Hexanesulfonate; 4-Hydroxyphenylacetate; Hypoxanthine; Taurine; Isocitrate; L-Idonate; L-Isoleucine; Myo-Inositol; KDO(2)-lipid IV(A); Lactose; L-alanine-D-glutamate; L-alanine-L-glutamate; L-Lactate; Laminaribiose; Laminarin (n=30 repeat units, beta -1,3 glc); Maltoheptaose; D-Mannose 1-phosphate; Nitrous oxide; NMN; Nitrite; Nitrate; Nitric oxide; Uridine; Octanoate (n-C8:0); Phenylacetic acid; Phthiocerol dimycocerosate A (Mtb); Propionate (n-C3:0); O-Phospho-L-serine; Putrescine; Pyridoxine; Pyruvate; Sulfate; L-Valine; Raffinose; Spermidine; Urea; L-Rhamnose; Salmochelin-S4-Fe-III; Salmochelin-S4; D-Sorbitol; Sulfur; Thiamin; Thymidine; Toluene; Thiosulfate; Xanthine; Xylan (12 backbone units, 3 glcur side chain); Xylan (4 backbone units, 1 glcur side chain); Xylan (8 backbone units, 2 glcur side chain); D-Xylose.
Boundary reactions, cytosol, leaves the system: 5'-deoxyribose; Heme O; Lipoate (protein bound); Siroheme.